Valine, leucine, and isoleucine metabolism in Cellulomonas gilvus ATCC 13127
Subsystem of EMBL GEMs Cellulomonas gilvus ATCC 13127, a genome-scale metabolic model of Cellulomonas gilvus ATCC 13127. It holds 15 reactions and 14 genes.
The model file names no subsystems; reactions are grouped by the subsystem or pathway that their identifiers have in BiGG, VMH, KEGG or MetaCyc, so a group may be only a fragment of its pathway.

1. Acetolactate synthase, EC 2.2.1.6
   H+ + 2 Pyruvate -> (S)-2-Acetolactate + CO2  (cytosol)
   Genes: WP_013884399.1 and WP_013884400.1

2. Ketol-acid reductoisomerase (2,3-dihydroxy-3-methylbutanoate), EC 1.1.1.86
   (R)-2,3-Dihydroxy-3-methylbutanoate + Nicotinamide adenine dinucleotide phosphate <-> (S)-2-Acetolactate + H+ + Nicotinamide adenine dinucleotide phosphate - reduced  (cytosol)
   Genes: WP_013884398.1

3. Dihydroxy-acid dehydratase (2,3-dihydroxy-3-methylbutanoate), EC 4.2.1.9
   (R)-2,3-Dihydroxy-3-methylbutanoate -> 3-Methyl-2-oxobutanoate + H2O  (cytosol)
   Genes: WP_013884408.1 or WP_013884412.1 or WP_041574382.1

4. 2-isopropylmalate synthase, EC 2.3.3.13
   3-Methyl-2-oxobutanoate + Acetyl-CoA + H2O -> 3-Carboxy-3-hydroxy-4-methylpentanoate + Coenzyme A + H+  (cytosol)
   Genes: WP_013883288.1 or WP_013884394.1

5. 2-isopropylmalate hydratase, EC 4.2.1.33
   2-Isopropylmaleate + H2O <-> 3-Carboxy-3-hydroxy-4-methylpentanoate  (cytosol)
   Genes: WP_013883186.1 and WP_013883187.1

6. Valine transaminase, EC 2.6.1.6
   2-Oxoglutarate + L-Valine <-> 3-Methyl-2-oxobutanoate + L-Glutamate  (cytosol)
   Genes: WP_013883597.1 or WP_013884395.1

7. Isoleucine transaminase, EC 2.6.1.42
   2-Oxoglutarate + L-Isoleucine <-> (S)-3-Methyl-2-oxopentanoate + L-Glutamate  (cytosol)
   Genes: WP_013883597.1 or WP_013884395.1

8. Leucine transaminase, EC 2.6.1.67
   2-Oxoglutarate + L-Leucine <-> 4-Methyl-2-oxopentanoate + L-Glutamate  (cytosol)
   Genes: WP_013883597.1 or WP_013884395.1

9. 3-isopropylmalate dehydrogenase, EC 1.1.1.85
   3-Carboxy-2-hydroxy-4-methylpentanoate + Nicotinamide adenine dinucleotide -> 3-Carboxy-4-methyl-2-oxopentanoate + H+ + Nicotinamide adenine dinucleotide - reduced  (cytosol)
   Genes: WP_013884396.1

10. 2-Oxo-4-methyl-3-carboxypentanoate decarboxylation, EC 1.1.1.85
   3-Carboxy-4-methyl-2-oxopentanoate + H+ -> 4-Methyl-2-oxopentanoate + CO2  (cytosol)
   Genes: none (spontaneous)

11. 3-isopropylmalate dehydratase, EC 4.2.1.33
   3-Carboxy-2-hydroxy-4-methylpentanoate <-> 2-Isopropylmaleate + H2O  (cytosol)
   Genes: WP_013883186.1 and WP_013883187.1

12. L-threonine deaminase, EC 4.3.1.19
   L-Threonine -> 2-Oxobutanoate + Ammonium  (cytosol)
   Genes: WP_013882706.1

13. 2-aceto-2-hydroxybutanoate synthase, EC 2.2.1.6
   2-Oxobutanoate + H+ + Pyruvate -> (S)-2-Aceto-2-hydroxybutanoate + CO2  (cytosol)

14. Ketol-acid reductoisomerase (2-Acetolactate), EC 1.1.1.86
   (S)-2-Aceto-2-hydroxybutanoate + H+ + Nicotinamide adenine dinucleotide phosphate - reduced <-> (R)-2,3-Dihydroxy-3-methylpentanoate + Nicotinamide adenine dinucleotide phosphate  (cytosol)
   Genes: WP_013884398.1

15. Dihydroxy-acid dehydratase (2,3-dihydroxy-3-methylpentanoate), EC 4.2.1.9
   (R)-2,3-Dihydroxy-3-methylpentanoate -> (S)-3-Methyl-2-oxopentanoate + H2O  (cytosol)
   Genes: WP_013884412.1 or WP_041574382.1

Genes: WP_013884399.1, WP_013884400.1, WP_013884408.1, WP_013884412.1, WP_041574382.1, WP_013883597.1, WP_013884395.1, WP_013884396.1, WP_013883186.1, WP_013883187.1, WP_013883288.1, WP_013884394.1, WP_013884398.1, WP_013882706.1